Ethanolamine degradation in Pseudomonas indica

Class: Amine and polyamine degradation. Proteins placed by automatic annotation (unreviewed entries).

Member: ethanolamine ammonia-lyase (EC 4.3.1.7). Genes: eutC (SAMN05216186_13043, A0A1G9MUG6), eutB (SAMN05216186_13044, A0A1G9MUS8)
  ethanolamine = acetaldehyde + NH4(+) [RHEA:15313]
